BAMBI: predicted functional interactions
Reactome functional interaction network. Organism: Homo sapiens.

- BAMBI has a predicted functional interaction (classifier score) with ACVR1 (0.89), ACVRL1 (0.89).